L-arginine biosynthesis in Paenibacillus albiflavus

Class: Amino-acid biosynthesis. Proteins placed by automatic annotation (unreviewed entries).

Sub-pathway: N(2)-acetyl-L-ornithine from L-glutamate
Step 1 of 4: amino-acid N-acetyltransferase (EC 2.3.1.1); glutamate N-acetyltransferase (EC 2.3.1.35). Genes: argJ (E0485_12865, A0A4R4ECH8)
  L-glutamate + acetyl-CoA = N-acetyl-L-glutamate + CoA + H(+) [RHEA:24292]
  N(2)-acetyl-L-ornithine + L-glutamate = N-acetyl-L-glutamate + L-ornithine [RHEA:15349]
Step 2 of 4: acetylglutamate kinase (EC 2.7.2.8). Genes: argB (E0485_12870, A0A4R4EAI0)
  N-acetyl-L-glutamate + ATP = N-acetyl-L-glutamyl 5-phosphate + ADP [RHEA:14629]
Step 3 of 4: N-acetyl-gamma-glutamyl-phosphate reductase (EC 1.2.1.38). Genes: argC (E0485_12860, A0A4V2WNU9)
  N-acetyl-L-glutamate 5-semialdehyde + phosphate + NADP(+) = N-acetyl-L-glutamyl 5-phosphate + NADPH + H(+) [RHEA:21588]
Step 4 of 4: acetylornithine transaminase (EC 2.6.1.11). Genes: argD (E0485_12875, A0A4R4EFJ7)
  N(2)-acetyl-L-ornithine + 2-oxoglutarate = N-acetyl-L-glutamate 5-semialdehyde + L-glutamate [RHEA:18049]

Sub-pathway: carbamoyl phosphate from bicarbonate
Step 1 of 1: carbamoyl-phosphate synthase (glutamine-hydrolyzing) (EC 6.3.5.5). Genes: carA (E0485_22250, A0A4R4E4Z1)
  hydrogencarbonate + L-glutamine + 2 ATP + H2O = carbamoyl phosphate + L-glutamate + 2 ADP + phosphate + 2 H(+) [RHEA:18633]
  L-glutamine + H2O = L-glutamate + NH4(+) [RHEA:15889]
Step 1 of 1: carbamoyl-phosphate synthase (glutamine-hydrolyzing) (EC 6.3.5.5); carbamoyl-phosphate synthase (ammonia) (EC 6.3.4.16). Genes: carB (E0485_22255, A0A4R4E008)
  hydrogencarbonate + L-glutamine + 2 ATP + H2O = carbamoyl phosphate + L-glutamate + 2 ADP + phosphate + 2 H(+) [RHEA:18633]
  hydrogencarbonate + NH4(+) + 2 ATP = carbamoyl phosphate + 2 ADP + phosphate + 2 H(+) [RHEA:18029]

Sub-pathway: L-arginine from L-ornithine and carbamoyl phosphate
Step 2 of 3: argininosuccinate synthase (EC 6.3.4.5). Genes: argG (E0485_12885, A0A4R4EC12)
  L-citrulline + L-aspartate + ATP = 2-(N(omega)-L-arginino)succinate + AMP + diphosphate + H(+) [RHEA:10932]
Step 3 of 3: argininosuccinate lyase (EC 4.3.2.1). Genes: argH (E0485_18580, A0A4R4E657), argH (E0485_12890, A0A4R4EFJ5)
  2-(N(omega)-L-arginino)succinate = fumarate + L-arginine [RHEA:24020]

Not placed at a step:
Other members. Genes: argR (E0485_10755, A0A4R4EE20)
